EMBL GEMs Lutimaribacter saemankumensis DSM 28010, a genome-scale metabolic model of Lutimaribacter saemankumensis DSM 28010: subsystems with one or two reactions
The model file names no subsystems; reactions are grouped by the subsystem or pathway that their identifiers have in BiGG, VMH, KEGG or MetaCyc, so a group may be only a fragment of its pathway.

Aromatic Acid Breakdown
1. HPA permease (3HOXPACt2pp)
   H+ [periplasm] + 3 Hydroxyphenylacetic acid [periplasm] → H+ [cytosol] + 3 Hydroxyphenylacetic acid [cytosol]
   Genes: WP_090027179.1
2. HPA monooxygenase (3HPAOX), EC 1.14.14.9
   H+ + NADH + O2 + 3 Hydroxyphenylacetic acid → H2O + NAD+ + 3-4-Dihydroxyphenylacetate  (cytosol)
   Genes: WP_090029376.1 and WP_090029378.1

Benzoate degradation
1. 3-oxoadipyl-CoA thiolase (3OXCOAT), EC 2.3.1.174
   CoA + 3-Oxoadipyl-CoA → Acetyl-CoA + Succinyl-CoA  (cytosol)
   Genes: WP_090028328.1 or WP_090028463.1

Carbohydrate Metabolism
1. Acetolactate decarboxylase (ACLDC), EC 4.1.1.5
   (S)-2-Acetolactate + H+ → CO2 + R Acetoin  (cytosol)

Pyruvate Met
1. Acylphosphatase (2) (ACYP_2), EC 3.6.1.7
   Acetyl phosphate + H2O → Acetate + H+ + Phosphate  (cytosol)
   Genes: WP_090028429.1

Nucleotide Metabolism
1. Adenylate kinase (Inorganic triphosphate) (ADK2), EC 2.7.4.3
   AMP + Inorganic triphosphate ⇌ ADP + Diphosphate  (cytosol)
   Genes: WP_090027192.1
2. CTP synthase  NH3 (CTPS1), EC 6.3.4.2
   ATP + Ammonium + UTP → ADP + CTP + 2 H+ + Phosphate  (cytosol)
   Genes: WP_090028182.1

Nucleotides
1. Adenylate kinase (d form) (ADKd)
   DAMP + DATP ⇌ 2 DADP  (cytosol)
   Genes: WP_090027192.1
2. Sulfate adenylyltransferase (SADT), EC 2.7.7.4
   ATP + H+ + Sulfate → Adenosine 5'-phosphosulfate + Diphosphate  (cytosol)
   Genes: WP_090029438.1

Purine metabolism (De novo)
1. Phosphoribosylaminoimidazole carboxylase  ATP dependent (AIRC1)
   5-amino-1-(5-phospho-D-ribosyl)imidazole + ATP + CO2 + H2O → 5-amino-1-(5-phospho-D-ribosyl)imidazole-4-carboxylate + ADP + 2 H+ + Phosphate  (cytosol)
   Genes: WP_090029431.1 and WP_090029432.1

Stickland Reaction
1. D-alanine transaminase (ALATA_D), EC 2.6.1.21
   2-Oxoglutarate + D-Alanine ⇌ D-Glutamate + Pyruvate  (cytosol)
   Genes: WP_090028946.1

Glycerolipid metabolism
1. Alcohol dehydrogenase  glycerol  NADP (ALCD19y), EC 1.1.1.72
   D-Glyceraldehyde + H+ + NADPH → Glycerol + NADP+  (cytosol)
   Genes: WP_090026803.1
2. D-Glyceraldehyde dehydrogenase (GLYALDDr), EC 1.2.1.3
   D-Glyceraldehyde + H2O + NAD+ → (R)-Glycerate + 2 H+ + NADH  (cytosol)
   Genes: WP_090028941.1

Redox Metabolism
1. Aldehyde dehydrogenase  formaldehyde  NAD (ALDD1), EC 1.2.1.46
   Formaldehyde + H2O + NAD+ → Formate + 2 H+ + NADH  (cytosol)
   Genes: WP_090028941.1 or WP_090029452.1

beta-Alanine metabolism
1. B alanine pyruvate aminotransferase (APATr), EC 2.6.1.18
   Beta-Alanine + Pyruvate ⇌ L-Alanine + Malonate semialdehyde  (cytosol)

Glycine, serine and threonine metabolism
1. Betaine-aldehyde dehydrogenase (BETALDHx), EC 1.2.1.8
   Betaine aldehyde + H2O + NAD+ → Glycine betaine + 2 H+ + NADH  (cytosol)
   Genes: WP_090028130.1 or WP_090028941.1
2. Glycine-cleavage complex (GCCa), EC 1.4.4.2
   Glycine + H+ + Lipoylprotein → CO2 + S Aminomethyldihydrolipoylprotein  (cytosol)

Alternate Carbon and Nitrogen source, Amines and Polyamines Metabolism
1. Betaine-aldehyde dehydrogenase (BETALDHy), EC 1.2.1.8
   Betaine aldehyde + H2O + NADP+ → Glycine betaine + 2 H+ + NADPH  (cytosol)
   Genes: WP_090028130.1
2. CHOLINE-SULFATASE-RXN (CHOLSH), EC 3.1.6.6
   H2O + Choline sulfate → Choline + H+ + Sulfate  (cytosol)
   Genes: WP_090028129.1

Aromatic Compounds Degradation, Toluene Pathway
1. Catechol 2 3 dioxygenase (CAT23DOX), EC 1.13.11.2
   O2 + Catechol → 2-Hydroxymuconate semialdehyde  (cytosol)
   Genes: WP_090029957.1
2. 2 hydroxymuconic semi aldehyde (HMSH), EC 3.7.1.9
   H2O + 2-Hydroxymuconate semialdehyde → Formate + 2 H+ + 2-Oxopent-4-enoate  (cytosol)
   Genes: WP_090029282.1

Glycerolipid Synthesis
1. CDAPPA HP (CDAPPA_HP), EC 3.6.1.26
   H2O + CDP-Diacylglycerol Hp specific → CMP + 2 H+ + Phosphatidic acid Hp specific  (cytosol)
2. DASYN HP (DASYN_HP), EC 2.7.7.41
   CTP + H+ + Phosphatidic acid Hp specific ⇌ Diphosphate + CDP-Diacylglycerol Hp specific  (cytosol)
   Genes: WP_090029935.1

Putative Transporters
1. Cyanate transport via proton symport (CYNTt2)
   Cyanate [extracellular space] + H+ [extracellular space] → Cyanate [cytosol] + H+ [cytosol]

Phenylacetyl-CoA pathway
1. 1,2-Dihydroxy-1,2-dihydrophenylacetyl-CoA Hydratase/Isomerase/Ketothiolase complex (DHPACCOAHIT)
   CoA + 2 H2O + 1,2-Dihydroxy-1,2-dihydrophenylacetyl-CoA → (3S)-3-Hydroxyadipyl-CoA + Acetyl-CoA + H+ + H2  (cytosol)
   Genes: WP_090026962.1 and WP_090028461.1 and WP_090028463.1

Riboflavin metabolism
1. GTP cyclohydrolase II (GTPCII)
   GTP + 3 H2O → Formate + 2 H+ + Diphosphate + 2 5 Diamino 6 hydroxy 4 5 phosphoribosylamino pyrimidine  (cytosol)
   Genes: WP_090028340.1 or WP_090028979.1
2. Diaminohydroxyphosphoribosylaminopyrimidine deaminase (DHPPDA)
   H+ + H2O + 2 5 Diamino 6 hydroxy 4 5 phosphoribosylamino pyrimidine → 5-Amino-6-(5'-phosphoribosylamino)uracil + Ammonium  (cytosol)
   Genes: WP_090027091.1

Fatty Acid Metabolism
1. FAS200
   3 H+ + Malonyl-CoA + 2 NADPH + Octadecanoate (n-C18:0) → CO2 + CoA + H2O + 2 NADP+ + Arachidic acid  (cytosol)

Methane metabolism
1. Formate dehydrogenase (FDH), EC 1.2.1.2
   Formate + NAD+ → CO2 + NADH  (cytosol)
   Genes: WP_090027161.1 and WP_090027164.1 and WP_090027166.1 and WP_090027168.1

Phosphate and sulfur
1. FMN dependent monooxygenase  taurine (FDMO4_1)
   O2 + Taurine + Flavin mononucleotide reduced → FMN + H+ + H2O + Sulfite + Aminoacetaldehyde  (cytosol)

Membrane bioenergetics
1. FMN reductase  NADPH dependent (FMNRy)
   FMN + H+ + NADPH → NADP+ + Flavin mononucleotide reduced  (cytosol)

One carbon pool by folate
1. Glycine cleavage complex (GCCb), EC 2.1.2.10
   5,6,7,8-Tetrahydrofolate + S Aminomethyldihydrolipoylprotein → 5,10-Methylenetetrahydrofolate + Ammonium + Dihydrolipolprotein  (cytosol)
   Genes: WP_090029480.1 or WP_090029515.1

Galactose metabolism
1. Beta-glucuronidase (tryptophanyl) (GLCAASE3)
   H2O + Tryptophanyl-beta-D-glucuronide → D-Glucuronate + H+ + L-Tryptophan  (cytosol)
2. Glucuronosyltransferase (tryptophanyl) (GLCURT)
   L-Tryptophan + UDP-D-glucuronate ⇌ UDP + Tryptophanyl-beta-D-glucuronide  (cytosol)

Glyoxylate Metabolism
1. Glycolate dehydrogenase (NAD) (GLYCLTDx), EC 1.1.1.79
   Glyoxylate + H+ + NADH → Glycolate + NAD+  (cytosol)
   Genes: WP_090027244.1 or WP_090029478.1 or WP_090029524.1
2. Glycolate dehydrogenase (NADP) (GLYCLTDy), EC 1.1.1.79
   Glyoxylate + H+ + NADPH → Glycolate + NADP+  (cytosol)
   Genes: WP_090027244.1 or WP_090029524.1

Purine metabolism
1. Gnnuc (GNNUC), EC 3.2.2.8
   Guanosine + H2O → Guanine + D-Ribose  (cytosol)
   Genes: WP_090029916.1

Glutathione metabolism
1. Glutathione peridoxase (GTHPi), EC 1.11.1.9
   2 Reduced glutathione + Hydrogen peroxide → Oxidized glutathione + 2 H2O  (cytosol)
   Genes: WP_090028908.1
2. 5-Oxoproline amidohydrolase (ATP-hydrolysing) (ir) (OPAH), EC 3.5.2.9
   ATP + 2 H2O + 5-Oxoproline → ADP + L-Glutamate + H+ + Phosphate  (cytosol)
   Genes: WP_090027183.1 or WP_090027185.1

Terpenoid backbone biosynthesis
1. Hydroxymethylglutaryl-CoA lyase (HMGL), EC 4.1.3.4
   Hydroxymethylglutaryl CoA → Acetoacetate + Acetyl-CoA  (cytosol)
   Genes: WP_090026587.1

Fatty acid elongation
1. B-ketoacyl synthetase (palmitate, n-C16:0) (KAS8), EC 2.3.1.85
   Acetyl-CoA + 20 H+ + 7 Malonyl-CoA + 14 NADPH → 7 CO2 + 8 CoA + 6 H2O + Hexadecanoate (n-C16:0) + 14 NADP+  (cytosol)
   Genes: WP_090025518.1 and WP_090030010.1

Channel-type facilitator
1. Potassium transport out via proton antiport (Kt3r)
   Potassium [cytosol] + H+ [extracellular space] → H+ [cytosol] + Potassium [extracellular space]
   Genes: WP_090028562.1 or WP_090028563.1 or WP_090028564.1 or WP_090028566.1 or WP_090028567.1

Inositol phosphate metabolism
1. Myo Inositol 1 phosphate synthase (MI1PS), EC 5.5.1.4
   D-Glucose 6-phosphate → 1D-myo-Inositol 1-phosphate  (cytosol)

1 2 Propanediol Catabolism
1. Methylmalonate-semialdehyde dehydrogenase (propanol) (MMSAD2), EC 1.2.1.87
   CoA + NAD+ + Propanal ⇌ H+ + NADH + Propanoyl-CoA  (cytosol)
   Genes: WP_090025612.1

Inositol Metabolism
1. Methylmalonate-semialdehyde dehydrogenase (malonic semialdehyde) (MMSAD3), EC 1.2.1.27
   CoA + Malonate semialdehyde + NAD+ → Acetyl-CoA + CO2 + NADH  (cytosol)
   Genes: WP_090025612.1

Energy Metabolism
1. NADH dehydrogenase (NADHDH)
   3 H+ [cytosol] + NADH [cytosol] + Ubiquinone [cytosol] → NAD+ [cytosol] + 2 H+ [extracellular space] + Ubiquinol [cytosol]
   Genes: WP_090030148.1

Other
1. Ammomnium proton dissociation (NH3c)
   H+ + Ammonia ⇌ Ammonium  (cytosol)
   Genes: none (spontaneous)

Biomass and maintenance functions
1. Nucleoside-triphosphatase (ATP) (NTP1), EC 3.6.4.9
   ATP + H2O → ADP + H+ + Phosphate  (cytosol)
   Genes: WP_090028505.1 or WP_090028763.1
2. ATP maintenance requirement (ATPM), EC 3.6.1.15, 3.6.1.3, 3.6.1.5
   ATP + H2O → ADP + H+ + Phosphate  (cytosol)
   Genes: none (spontaneous)

Gluconeogenesis
1. Pyruvate dehydrogenase (lipoamide) (PDHa), EC 1.2.4.1
   H+ + Pyruvate + Lipoamide → CO2 + S-Acetyldihydrolipoamide  (cytosol)
   Genes: WP_090025581.1
2. Pyruvate dehydrogenase (dihydrolipoamide) reversible (PDHbr), EC 2.3.1.12
   CoA + S-Acetyldihydrolipoamide ⇌ Acetyl-CoA + Dihydrolipoamide  (cytosol)
   Genes: WP_090030555.1

Phenylalanine metabolism
1. Phenylacetyl-CoA oxygenase/reductase (PHACOAOR)
   H2 + O2 + Phenylacetyl-CoA → 1,2-Dihydroxy-1,2-dihydrophenylacetyl-CoA  (cytosol)
   Genes: WP_090029224.1 and WP_090029225.1 and WP_090029226.1 and WP_090029227.1 and WP_090029228.1

Respiration
1. Polyphosphate kinase (PPK2r)
   ATP + Diphosphate → ADP + Inorganic triphosphate  (cytosol)
   Genes: WP_090025736.1 or WP_090028578.1
2. Polyphosphate kinase (PPKr)
   ATP + Phosphate → ADP + Diphosphate  (cytosol)
   Genes: WP_090025736.1

Vitamin B6 metabolism
1. Pyridoxine oxidase (PYDXNO), EC 1.4.3.5
   O2 + Pyridoxine → Hydrogen peroxide + Pyridoxal  (cytosol)
   Genes: WP_090026077.1

Pyridoxine Metabolism
1. Pyridoxal oxidase (PYDXO), EC 1.4.3.5
   2 Hydrogen peroxide + Pyridoxamine → 2 H2O + Ammonium + 0.5 O2 + Pyridoxal  (cytosol)
   Genes: WP_090026077.1

Secondary transporters
1. D sorbitol transport in via proton symport (SBTt2)
   H+ [extracellular space] + D-Sorbitol [extracellular space] → H+ [cytosol] + D-Sorbitol [cytosol]

Cofactor Metabolism
1. SHCHCS
   Isochorismate + Succinic semialdehyde → 2-Succinyl-6-hydroxy-2,4-cyclohexadiene-1-carboxylate + Pyruvate  (cytosol)

Alanine, aspartate and glutamate metabolism
1. Serine-pyruvate aminotransferase (SPTc), EC 2.6.1.51
   Pyruvate + L-Serine ⇌ L-Alanine + Hydroxypyruvate  (cytosol)
   Genes: WP_090026879.1 or WP_090028291.1

Oxidoreduction of electron transfer metabolites
1. Succinyl-coA reductase (NADPH) (SSCOARy), EC 1.2.1.76
   H+ + NADPH + Succinyl-CoA ⇌ CoA + NADP+ + Succinic semialdehyde  (cytosol)
   Genes: WP_090027499.1

SUCC transport
1. Succinate transport via ABC system (SUCCabc)
   ATP [cytosol] + H2O [cytosol] + Succinate [extracellular space] → ADP [cytosol] + H+ [cytosol] + Phosphate [cytosol] + Succinate [cytosol]
   Genes: WP_090025282.1

Cofactor and Prosthetic Group Metabolism
1. Hydrogen peroxide reductase (thioredoxin) (THIORDXi), EC 1.11.1.16
   Hydrogen peroxide + Reduced thioredoxin → 2 H2O + Oxidized thioredoxin  (cytosol)
   Genes: (WP_090025568.1 and WP_090028826.1) or (WP_090025568.1 and WP_090029833.1)

Pyrimidine metabolism
1. Thymidylate synthase (FAD dependent) (TMDS3), EC 2.1.1.148
   DUMP + H+ + 5,10-Methylenetetrahydrofolate + NADPH → DTMP + NADP+ + 5,6,7,8-Tetrahydrofolate  (cytosol)
   Genes: WP_090028559.1

Thiamine metabolism
1. Thiaminase (TMN), EC 3.5.99.2
   H2O + Thiamin → 4-Amino-5-hydroxymethyl-2-methylpyrimidine + 4-Methyl-5-(2-hydroxyethyl)-thiazole + H+  (cytosol)

Tryptophan metabolism
1. Tryptophan transaminase (TRPTA), EC 2.6.1.27
   2-Oxoglutarate + L-Tryptophan ⇌ L-Glutamate + Indolepyruvate  (cytosol)
   Genes: WP_090025490.1 or WP_090026085.1 or WP_090027482.1 or WP_090029405.1

UREA CYCLE
1. Urease (UREA), EC 3.5.1.5
   2 H+ + H2O + Urea → CO2 + 2 Ammonium  (cytosol)
   Genes: WP_090027789.1 and WP_090027791.1 and WP_090027792.1

Transport, ABC system
1. Urea transport via ABC system (periplasm) (UREAabcpp)
   ATP [cytosol] + H2O [cytosol] + Urea [periplasm] → ADP [cytosol] + H+ [cytosol] + Phosphate [cytosol] + Urea [cytosol]
   Genes: WP_090025257.1 and WP_090025262.1 and WP_090026188.1 and WP_090026917.1 and WP_090029075.1